Organism: Cucumis sativus
Source: MapMan bin assignment (MapMan store resource 536)

Genes assigned to this bin (2):
- csav3_3g039410
- csav3_6g019170

MapMan bin: Protein homeostasis > proteolysis > metallopeptidase activities > M16-class metallopeptidase activities > peptidase (Nardilysin-like)
Identifier: 19.4.5.4.2
Parent bin: Protein homeostasis > proteolysis > metallopeptidase activities > M16-class metallopeptidase activities
